Organism: Lonicera japonica
Source: MapMan bin assignment (PLAZA 5.0)

Genes assigned to this bin (1):
- Lj6A807T88

MapMan bin: Multi-process regulation > phosphatidylinositol and inositol phosphate system > biosynthesis > phosphatidylinositol kinase activities > phosphatidylinositol 3-kinase (VPS34)
Identifier: 27.5.1.4.1
Parent bin: Multi-process regulation > phosphatidylinositol and inositol phosphate system > biosynthesis > phosphatidylinositol kinase activities
